Organism: Triticum dicoccoides
Source: MapMan bin assignment (PLAZA 5.0)

Genes assigned to this bin (2):
- TRIDC2AG052840
- TRIDC2BG055930

MapMan bin: RNA processing > mRNA silencing > transacting siRNA pathway > DRB4-DRB7.1 dsRNA-binding regulator complex > component DRB7
Identifier: 16.9.1.4.2
Parent bin: RNA processing > mRNA silencing > transacting siRNA pathway > DRB4-DRB7.1 dsRNA-binding regulator complex
